Organism: Pelagicoccus albus. Proteins placed by automatic annotation (unreviewed entries).

Sub-pathway: L-homocysteine from S-adenosyl-L-homocysteine
Step 1 of 1: adenosylhomocysteinase (EC 3.13.2.1). Genes: ahcY (H5P27_07505, A0A7X1E849)
  S-adenosyl-L-homocysteine + H2O = L-homocysteine + adenosine [RHEA:21708]

Pathway: L-homocysteine biosynthesis (amino-acid biosynthesis) in Pelagicoccus albus.
